A KEGG organism pathway
Organism: Poecilia latipinna (sailfin molly) (Eukaryotes > Animals > Fishes > other Teleostei)
Projected from a reference pathway through KEGG orthologs, so not all of it need apply to this organism.

[Reaction sequence 1]
1. L-Glutamate => gamma-L-Glutamyl-L-cysteine. ATP + L-Glutamate + L-Cysteine <=> ADP + Orthophosphate + gamma-L-Glutamyl-L-cysteine (R00894, EC 6.3.2.2). Catalysed by glutamate---cysteine ligase catalytic subunit: gclc (106964630); glutamate---cysteine ligase regulatory subunit: gclm (106948684).
2. gamma-L-Glutamyl-L-cysteine => Glutathione. ATP + gamma-L-Glutamyl-L-cysteine + Glycine <=> ADP + Orthophosphate + Glutathione (R00497, EC 6.3.2.3). Catalysed by glutathione synthase: gss (106947945).

[Further reactions]
  gamma-L-Glutamyl-L-cysteine => L-Cysteine + 5-Oxoproline. gamma-L-Glutamyl-L-cysteine <=> 5-Oxoproline + L-Cysteine (R02743, EC 4.3.2.9). Catalysed by gamma-glutamylcyclotransferase: ggctb (106938332), ggcta (106949292).
  5-Oxoproline => L-Glutamate. ATP + 5-Oxoproline + 2 H2O <=> ADP + Orthophosphate + L-Glutamate (R00251, EC 3.5.2.9). Catalysed by 5-oxoprolinase (ATP-hydrolysing): oplah (106948835).
  NADPH + Glutathione disulfide => NADP+ + Glutathione. 2 Glutathione + NADP+ <=> Glutathione disulfide + NADPH + H+ (R00115, EC 1.8.1.7). Catalysed by glutathione reductase (NADPH): gsr (106936166).
  Glutathione => Glutathione disulfide. Hydrogen peroxide + 2 Glutathione <=> Glutathione disulfide + 2 H2O (R00274, EC 1.11.1.9). Catalysed by glutathione peroxidase: gpx8 (106937826), gpx9 (106938685), gpx7 (106939259), gpx3 (106939285), gpx1a (106941224), gpx1b (106950462), gpx2 (106960043).
  Glutathione => Cys-Gly + L-Glutamate. Glutathione + H2O <=> Cys-Gly + L-Glutamate (R00494, EC 3.4.19.13). Catalysed by gamma-glutamyltranspeptidase / glutathione hydrolase: ggt7 (106949182), 106955909, 106961021; gamma-glutamyltranspeptidase / glutathione hydrolase / leukotriene-C4 hydrolase: 106937524, ggt5b (106937525), ggt1a (106944626), 106944668, ggt5a (106944911).
  Cys-Gly => Glycine + L-Cysteine. Cys-Gly + H2O <=> L-Cysteine + Glycine (R00899, EC 3.4.11.1, 3.4.11.2). Catalysed by leucyl aminopeptidase: 106948593; aminopeptidase N: 106935352, 106935353, 106949863, 106949864, 106949866, anpeplb (106963400); cytosol aminopeptidase: lap3 (106964581).
  Glutathione + L-Amino acid => (5-L-Glutamyl)-L-amino acid + Cys-Gly. Glutathione + L-Amino acid <=> Cys-Gly + (5-L-Glutamyl)-L-amino acid (R01262, EC 2.3.2.2). Catalysed by gamma-glutamyltranspeptidase / glutathione hydrolase: ggt7, 106955909, 106961021; gamma-glutamyltranspeptidase / glutathione hydrolase / leukotriene-C4 hydrolase: 106937524, ggt5b, ggt1a, 106944668, ggt5a.
  (5-L-Glutamyl)-L-amino acid <=> 5-Oxoproline + L-Amino acid (R03749, EC 4.3.2.9). Catalysed by gamma-glutamylcyclotransferase: ggctb, ggcta.
  Glutathione => Glutathione disulfide. Insulin + 2 Glutathione <=> Reduced insulin + Glutathione disulfide (R02824, EC 1.8.4.2). Catalysed by protein-disulfide reductase (glutathione): txndc12 (106939519).
  Glutathione => Glutathione disulfide. Lipid hydroperoxide + 2 Glutathione <=> Lipid + Glutathione disulfide + 2 H2O (R03167, EC 1.11.1.12). Catalysed by phospholipid-hydroperoxide glutathione peroxidase: gpx4a (106949670), 106961711.
  RX + Glutathione => R-S-Glutathione. RX + Glutathione <=> Halide + R-S-Glutathione (R03522, EC 2.5.1.18). Catalysed by glutathione S-transferase: gstt1b (106939997), gstt2 (106940751), 106946564, mgst3a (106946573), 106947676, 106947677, mgst3b (106948398), 106956339, 106956340, 106958357, 106958358, 106958359, 106958360, 106958361, mgst1.2 (106959037), gsta.1 (106964577); glutathione S-transferase kappa 1: gstk1 (106952583); glutathione transferase: lancl1 (106943078).
  R-S-Glutathione => R-S-Cysteinylglycine + L-Glutamate. R-S-Glutathione + H2O <=> R-S-Cysteinylglycine + L-Glutamate (R03916, EC 2.3.2.2). Catalysed by gamma-glutamyltranspeptidase / glutathione hydrolase: ggt7, 106955909, 106961021; gamma-glutamyltranspeptidase / glutathione hydrolase / leukotriene-C4 hydrolase: 106937524, ggt5b, ggt1a, 106944668, ggt5a.
  R-S-Cysteinylglycine => S-Substituted L-cysteine + Glycine. R-S-Cysteinylglycine + H2O <=> S-Substituted L-cysteine + Glycine (R04951, EC 3.4.11.1, 3.4.11.2). Catalysed by leucyl aminopeptidase: 106948593; aminopeptidase N: 106935352, 106935353, 106949863, 106949864, 106949866, anpeplb; cytosol aminopeptidase: lap3.
  S-Substituted L-cysteine + Acetyl-CoA => S-Substituted N-acetyl-L-cysteine. Acetyl-CoA + S-Substituted L-cysteine <=> CoA + S-Substituted N-acetyl-L-cysteine (R04950, EC 2.3.1.80). Catalysed by N-acetyltransferase 8: 106952056, 106952057, nat8l2 (106960248), 106962796.
  Glutathione => Glutathione disulfide. Protein dithiol + Glutathione disulfide <=> Protein disulfide + 2 Glutathione (R03915, EC 1.8.4.2). Catalysed by protein-disulfide reductase (glutathione): txndc12.
  Glutathione <=> Cys-Gly + 5-Oxoproline (R11861, EC 4.3.2.7). Catalysed by glutathione-specific gamma-glutamylcyclotransferase: chac2 (106948647), chac1 (106957378), chac1 (106963661).
  Glutathione => Glutathione disulfide. 2 Glutathione + ROOH <=> Glutathione disulfide + H2O + ROH (R12578, EC 1.11.1.27). Catalysed by peroxiredoxin 6: 106946513, prdx6 (106947719).
  Spermidine => Spermine. S-Adenosylmethioninamine + Spermidine <=> 5'-Methylthioadenosine + Spermine (R02869, EC 2.5.1.22). Catalysed by spermine synthase: sms (106952252).
  Tryparedoxin => Tryparedoxin disulfide. 2'-Deoxyribonucleoside diphosphate + Tryparedoxin disulfide + H2O <=> Ribonucleoside diphosphate + Tryparedoxin (R08363, EC 1.17.4.1). Catalysed by ribonucleoside-diphosphate reductase subunit M1: 106939252, 106953358; ribonucleoside-diphosphate reductase subunit M2: rrm2b (106956493), rrm2 (106958472).
  Trypanothione => Trypanothione disulfide. 2'-Deoxyribonucleoside diphosphate + Trypanothione disulfide + H2O <=> Ribonucleoside diphosphate + Trypanothione (R08364, EC 1.17.4.1). Catalysed by ribonucleoside-diphosphate reductase subunit M1: 106939252, 106953358; ribonucleoside-diphosphate reductase subunit M2: rrm2b, rrm2.
  NADP+ => NADPH. Isocitrate + NADP+ <=> 2-Oxoglutarate + CO2 + NADPH + H+ (R00267, EC 1.1.1.42). Catalysed by isocitrate dehydrogenase: idh2 (106953397), idh2 (106953783), idh1 (106957299).
  NADP+ => NADPH. 6-Phospho-D-gluconate + NADP+ <=> D-Ribulose 5-phosphate + CO2 + NADPH + H+ (R01528, EC 1.1.1.44). Catalysed by 6-phosphogluconate dehydrogenase: pgd (106942696).
  NADP+ => NADPH. beta-D-Glucose 6-phosphate + NADP+ <=> D-Glucono-1,5-lactone 6-phosphate + NADPH + H+ (R02736, EC 1.1.1.363, 1.1.1.49). Catalysed by glucose-6-phosphate 1-dehydrogenase: g6pd (106963014).
  L-Ornithine => Putrescine. L-Ornithine <=> Putrescine + CO2 (R00670, EC 4.1.1.17). Catalysed by ornithine decarboxylase: odc1 (106953968).
  Putrescine => Spermidine. S-Adenosylmethioninamine + Putrescine <=> 5'-Methylthioadenosine + Spermidine (R01920, EC 2.5.1.16). Catalysed by spermidine synthase: srm (106945154).
  Cadaverine => Aminopropylcadaverine. S-Adenosylmethioninamine + Cadaverine <=> 5'-Methylthioadenosine + Aminopropylcadaverine (R08359, EC 2.5.1.16). Catalysed by spermidine synthase: srm.

This pathway is Glutathione metabolism - Poecilia latipinna (sailfin molly).
KEGG pathway plai00480
Class: Metabolism > Metabolism of other amino acids

[Modules complete in this genome]
  Glutathione biosynthesis, glutamate => glutathione (M00118)
